# Hormone signaling - Pantherophis guttatus (corn snake)
KEGG pathway pgut04081
Organism: Pantherophis guttatus (corn snake) (Eukaryotes > Animals > Reptiles > Squamata)
The steps and any description are KEGG's general ones. This genome's genes are matched to them by orthology.
Class: Environmental Information Processing > Signaling molecules and interaction

## Interactions and regulation (reference wiring, genes placed by orthology)
  TRH activates TRHR.
  TRHR activates GNA11 group (GNA11, GNA15, GNB1, GNB2, GNB3, GNB4, GNB5, GNG2, GNG3, GNG4, GNG5, GNG7, GNG8, GNG10, GNG12, GNG13, GNGT2, 117661417 [GNAQ], 117661422 [GNA14], 117655077 [GNG11]).
  GNA11 group activates PLCB2 group (PLCB2, PLCB3, PLCB1, PLCB4, 132709243 [PLCB]).
  SST activates SSTR1 group (SSTR1, SSTR2, SSTR3, SSTR5).
  SSTR1 group activates GNAI3 group (GNAI3, GNAI2, GNAO1, GNB1, GNB2, GNB3, GNB4, GNB5, GNG2, GNG3, GNG4, GNG5, GNG7, GNG8, GNG10, GNG12, GNG13, GNGT2, 117657564 [GNAI], 117655077 [GNG11]).
  GNAI3 group inhibits ADCY1 group (ADCY1, ADCY2, ADCY3, ADCY4, ADCY5, ADCY6, ADCY7, ADCY8, ADCY9).
  ADCY1 group activates 3',5'-Cyclic AMP.
  3',5'-Cyclic AMP activates PRKACA/PRKACB.
  GNRH1/117656956 [GNRH] activates 117676166 [GNRHR].
  117676166 [GNRHR] activates GNA11 group and GNB1 group (GNB1, GNB2, GNB3, GNB4, GNB5, GNG2, GNG3, GNG4, GNG5, GNG7, GNG8, GNG10, GNG12, GNG13, GNGT2, 117655077 [GNG11]).
  GNB1 group activates ADCY1 group.
  CRH/UCN/UCN3 activates CRHR1/CRHR2.
  CRHR1/CRHR2 activates GNA11 group, GNAI3 group and GNB1 group.
  GHRHR activates GNB1 group.
  NPPC activates NPR2/117661929 [NPR2].
  NPR2/117661929 [NPR2] activates 3',5'-Cyclic GMP.
  3',5'-Cyclic GMP activates PRKG1/PRKG2/117667640 [PRKG2].
  L-Noradrenaline/L-Adrenaline activates ADRA1A/ADRA1D/117676997 [ADRA1A], ADRA2A/117679814 [ADRA2A] and ADRB1/ADRB2/ADRB3.
  ADRB1/ADRB2/ADRB3 activates GNB1 group and GNAI3 group.
  ADRA2A/117679814 [ADRA2A] activates GNAI3 group.
  ADRA1A/ADRA1D/117676997 [ADRA1A] activates GNA11 group.
  HCRT activates HCRTR2.
  HCRTR2 activates GNA11 group and GNB1 group.
  AGT activates AGTR1 and AGTR2.
  AGTR2 activates GNAI3 group.
  GNAI3 group activates NOS1.
  AGTR1 activates GNA11 group.
  117669361 [HAMP] inhibits SLC40A1.
  Dopamine activates DRD1, DRD2/DRD4 and the complex of DRD1 + DRD2.
  DRD2/DRD4 activates GNAI3 group.
  DRD1 activates GNB1 group.
  DRD1 activates GNA11 group.
  DRD1 binds DRD2.
  132710571 [OXT] activates OXTR.
  OXTR activates GNA11 group.
  132710581 [AVP] activates AVPR1A/AVPR1B and AVPR2.
  AVPR2 activates GNA11 group.
  AVPR1A/AVPR1B activates GNB1 group.
  IGF1/IGF2 activates IGF1R.
  IGF1R activates IRS1/IRS4.
  IRS1/IRS4 activates PIK3CD group (PIK3CD, PIK3CA, PIK3CB, PIK3R3, PIK3R2, PIK3R1, 117676805 [PIK3CA_B_D]).
  INS activates INSR.
  INSR activates IRS1/IRS4.
  GCG/117663118 [GCG] activates GCGR/117667242 [GCGR].
  GCGR/117667242 [GCGR] activates GNB1 group and GNA11 group.
  PDYN activates OPRD1/OPRK1/OPRM1.
  OPRD1/OPRK1/OPRM1 activates GNA11 group and GNAI3 group.
  TSHB/CGA activates TSHR.
  TSHR activates GNB1 group and GNA11 group.
  117664774 [GH] activates GHR.
  GHR activates JAK2.
  JAK2 activates 117664595 [STAT5B].
  beta-Endorphin activates OPRD1/OPRK1/OPRM1.
  IAPP activates CALCR/RAMP2/RAMP3.
  CALCR/RAMP2/RAMP3 activates GNB1 group.
  EPOR activates JAK2.
  GHSR activates GNB1 group and GNA11 group.
  FSHB/CGA activates FSHR.
  FSHR activates GNB1 group.
  3',5'-Cyclic AMP activates RAPGEF3/RAPGEF4.
  alpha-Melanotropin/beta-Melanotropin/gamma-Melanotropin activates MC2R/MC3R/MC4R.
  MC2R/MC3R/MC4R activates GNB1 group, GNAI3 group and GNA11 group.
  Corticotropin activates MC2R/MC3R/MC4R.
  GAST activates CCKBR.
  CCKBR activates GNA11 group and GNA12 group (GNA12, GNA13, GNB1, GNB2, GNB3, GNB4, GNB5, GNG2, GNG3, GNG4, GNG5, GNG7, GNG8, GNG10, GNG12, GNG13, GNGT2, 117655077 [GNG11]).
  GNA12 group activates RHOA/117675384 [RHOA].
  CCK activates CCKAR/CCKBR.
  CCKAR/CCKBR activates GNA11 group and GNA12 group.
  GIP activates GIPR.
  GIPR activates GNB1 group.
  GUCY2C activates 3',5'-Cyclic GMP.
  PRL activates PRLR.
  PRLR activates JAK2.
  JAK2 activates STAT3/117664595 [STAT5B].
  Triiodothyronine activates THRA/THRB.
  Glucagon-like peptide 1 activates GLP1R.
  GLP1R activates GNB1 group and GNA11 group.
  CALCB activates CALCR.
  CALCR activates GNB1 group, GNAI3 group and GNA11 group.
  Triiodothyronine activates ITGAV/ITGB3.
  ITGAV/ITGB3 activates PLCB2 group and SRC.
  Thyroxine activates ITGAV/ITGB3.
  Calcitonin gene-related peptide 1/Calcitonin gene-related peptide 2 activates CALCR.
  MLN activates MLNR.
  AMH activates AMHR2.
  AMHR2 activates SMAD1 group (SMAD1, SMAD5, SMAD9, 117663490 [SMAD9]).
  AMHR2 binds ACVR1/BMPR1A/BMPR1B.
  SMAD1 group activates SMAD4.
  Estradiol-17beta activates ESR1/ESR2 and GPER1.
  GPER1 activates GNB1 group.
  ESR1/ESR2 activates SRC.
  SRC activates PIK3CD group.
  PTH activates PTH1R.
  PTH1R activates GNA11 group and GNB1 group.
  PTHLH activates PTH1R.
  ADIPOQ activates ADIPOR2/117673249 [ADIPOR]/117675377 [ADIPOR].
  ADIPOR2/117673249 [ADIPOR]/117675377 [ADIPOR] activates APPL1.
  APPL1 activates STK11.
  LEP activates LEPR.
  LEPR activates JAK2.
  THPO activates MPL.
  MPL activates JAK2.

## Genes
  117676805: phosphatidylinositol 4,5-bisphosphate 3-kinase catalytic subunit alpha isoform-like isoform X1 [K00922; EC 2.7.1.153]
  PIK3CD (117678126): phosphatidylinositol 4,5-bisphosphate 3-kinase catalytic subunit delta isoform [K00922; EC 2.7.1.153]
  PIK3CA (117678169): phosphatidylinositol 4,5-bisphosphate 3-kinase catalytic subunit alpha isoform [K00922; EC 2.7.1.153]
  PIK3CB (117678406): phosphatidylinositol 4,5-bisphosphate 3-kinase catalytic subunit beta isoform [K00922; EC 2.7.1.153]
  DIO1 (117664259): type I iodothyronine deiodinase [K01562; EC 1.21.99.4]
  PIK3R3 (117664160): phosphatidylinositol 3-kinase regulatory subunit gamma [K02649]
  PIK3R2 (117677371): phosphatidylinositol 3-kinase regulatory subunit beta isoform X1 [K02649]
  PIK3R1 (117679253): phosphatidylinositol 3-kinase regulatory subunit alpha isoform X1 [K02649]
  117676997: adrenergic receptor alpha-1A [K04135]
  ADRA1A (132712362): adrenergic receptor alpha-1A [K04135]
  ADRA1D (117658176): adrenergic receptor alpha-1D [K04137]
  ADRA2A (117678706): adrenergic receptor alpha-2A [K04138]
  117679814: adrenergic receptor alpha-2A [K04138]
  ADRB1 (117678722): adrenergic receptor beta-1 [K04141]
  ADRB2 (117657485): adrenergic receptor beta-2 [K04142]
  ADRB3 (117677014): adrenergic receptor beta-3 [K04143]
  DRD1 (117657125): dopamine receptor D1 [K04144]
  DRD2 (117670234): dopamine receptor D2 [K04145]
  DRD4 (117665186): dopamine receptor D4 [K04147]
  AGTR1 (117678309): type-1 angiotensin II receptor [K04166]
  AGTR2 (117679606): angiotensin II receptor type 2 [K04167]
  CCKAR (117662154): cholecystokinin A receptor [K04194]
  CCKBR (117670871): cholecystokinin B receptor [K04195]
  MC2R (117672608): melanocortin 2 receptor [K04200]
  MC3R (117674814): melanocortin 3 receptor [K04201]
  MC4R (117662492): melanocortin 4 receptor [K04202]
  OPRD1 (117663442): delta-type opioid receptor [K04213]
  OPRK1 (117672789): kappa-type opioid receptor [K04214]
  OPRM1 (117672119): mu-type opioid receptor [K04215]
  SSTR1 (117665795): somatostatin receptor 1 [K04217]
  SSTR2 (117662955): somatostatin receptor 2 [K04218]
  SSTR3 (117655547): somatostatin receptor 3 [K04219]
  SSTR5 (117667396): somatostatin receptor 5 [K04221]
  AVPR1A (117655670): arginine vasopressin receptor 1A [K04226]
  AVPR1B (117663870): arginine vasopressin receptor 1B [K04227]
  AVPR2 (117675358): arginine vasopressin receptor 2 [K04228]
  OXTR (117673914): oxytocin receptor [K04229]
  HCRTR2 (117676897): hypocretin (orexin) receptor 2 [K04239]
  GPER1 (117679539): G-protein coupled estrogen receptor 1 [K04246]
  FSHR (117671524): follicle stimulating hormone receptor [K04247]
  TSHR (117666130): thyrotropin receptor [K04249]
  TSHR (132712191): thyrotropin receptor [K04249]
  117676166: gonadotropin-releasing hormone II receptor-like [K04280]
  TRHR (117668431): thyrotropin-releasing hormone receptor [K04282]
  GHSR (117678185): growth hormone secretagogue receptor [K04284]
  PRKACA (117659081): cAMP-dependent protein kinase catalytic subunit alpha [K04345; EC 2.7.11.11]
  PRKACB (117677128): cAMP-dependent protein kinase catalytic subunit beta isoform X1 [K04345; EC 2.7.11.11]
  GNA12 (117659919): guanine nucleotide-binding protein subunit alpha-12 [K04346]
  GNG12 (117674970): guanine nucleotide-binding protein G(I)\/G(S)\/G(O) subunit gamma-12 [K04347]
  RAPGEF4 (117671562): rap guanine nucleotide exchange factor 4 isoform X1 [K04351]
  JAK2 (117661493): tyrosine-protein kinase JAK2 [K04447; EC 2.7.10.2]
  SMAD4 (117654711): mothers against decapentaplegic homolog 4 [K04501]
  117675384: transforming protein RhoA-like [K04513]
  RHOA (117679240): transforming protein RhoA [K04513]
  INS (117666068): insulin [K04526]
  INSR (117677421): insulin receptor [K04527; EC 2.7.10.1]
  GNAO1 (117670323): guanine nucleotide-binding protein G(o) subunit alpha isoform X1 [K04534]
  GNB1 (117675836): guanine nucleotide-binding protein G(I)\/G(S)\/G(T) subunit beta-1 [K04536]
  GNB2 (117676813): guanine nucleotide-binding protein G(I)\/G(S)\/G(T) subunit beta-2 [K04537]
  GNB4 (117678165): guanine nucleotide-binding protein subunit beta-4 [K04538]
  GNB5 (117674585): LOW QUALITY PROTEIN: guanine nucleotide-binding protein subunit beta-5 [K04539]
  GNG3 (117659984): guanine nucleotide-binding protein G(I)/G(S)/G(O) subunit gamma-3 [K04540]
  GNG4 (117671971): guanine nucleotide-binding protein G(I)/G(S)/G(O) subunit gamma-4 [K04541]
  GNG5 (117677133): guanine nucleotide-binding protein G(I)\/G(S)\/G(O) subunit gamma-5 [K04542]
  GNG7 (117670582): guanine nucleotide-binding protein G(I)\/G(S)\/G(O) subunit gamma-7 [K04543]
  GNG8 (117677792): guanine nucleotide-binding protein G(I)/G(S)/G(O) subunit gamma-8 [K04544]
  GNG10 (117661583): guanine nucleotide-binding protein G(I)/G(S)/G(O) subunit gamma-10 [K04545]
  117655077: guanine nucleotide-binding protein G(I)/G(S)/G(O) subunit gamma-11 [K04546]
  GNG13 (117667373): guanine nucleotide-binding protein G(I)/G(S)/G(O) subunit gamma-13 [K04547]
  GNGT2 (117664539): guanine nucleotide-binding protein G(I)/G(S)/G(O) subunit gamma-T2 [K04549]
  CALCR (117654997): calcitonin receptor [K04576]
  CRHR1 (117664611): corticotropin releasing hormone receptor 1 [K04578]
  CRHR2 (117654771): corticotropin releasing hormone receptor 2 [K04579]
  GIPR (117677605): gastric inhibitory polypeptide receptor [K04580]
  GLP1R (117671822): glucagon-like peptide 1 receptor [K04581]
  GCGR (117663035): glucagon receptor [K04583]
  117667242: glucagon receptor [K04583]
  GHRHR (117654785): growth hormone releasing hormone receptor [K04584]
  PTH1R (117657455): parathyroid hormone/parathyroid hormone-related peptide receptor isoform X1 [K04585]
  117657564: guanine nucleotide-binding protein G(i) subunit alpha-1 [K04630]
  GNAI3 (117664049): guanine nucleotide-binding protein G(i) subunit alpha-3 [K04630]
  GNAI2 (117679120): guanine nucleotide-binding protein G(i) subunit alpha-2 [K04630]
  117661417: guanine nucleotide-binding protein G(q) subunit alpha [K04634]
  GNA11 (117668645): guanine nucleotide-binding protein subunit alpha-11 [K04635]
  117661422: guanine nucleotide-binding protein subunit alpha-14 [K04636]
  GNA15 (117668646): guanine nucleotide-binding protein subunit alpha-15 [K04637]
  GNA13 (117662931): guanine nucleotide-binding protein subunit alpha-13 isoform X1 [K04639]
  AMH (117677507): anti-mullerian hormone [K04665]
  AMHR2 (117662666): anti-Muellerian hormone type-2 receptor [K04672; EC 2.7.11.30]
  BMPR1A (117676130): bone morphogenetic protein receptor type-1A [K04673; EC 2.7.11.30]
  ACVR1 (117670399): activin receptor type-1 isoform X1 [K04675; EC 2.7.11.30]
  SMAD1 (117680259): mothers against decapentaplegic homolog 1 [K04676]
  STAT3 (117664596): signal transducer and activator of transcription 3 isoform X1 [K04692]
  LEPR (117674986): leptin receptor [K05062]
  EPOR (117675643): erythropoietin receptor [K05079]
  GHR (117679154): growth hormone receptor [K05080]
  PRLR (117679992): prolactin receptor [K05081]
  MPL (117664082): thrombopoietin receptor [K05082]
  IGF1R (117676169): insulin-like growth factor 1 receptor isoform X1 [K05087; EC 2.7.10.1]
  CCK (132709552): cholecystokinin [K05226]
  CCK (132710249): cholecystokinin [K05226]
  POMC (117657098): proopiomelanocortin [K05228]
  PMCH (117655934): pro-melanin-concentrating hormone [K05229]
  SST (117657474): somatostatin [K05237]
  132710581: arginine vasopressin [K05242]
  132710571: oxytocin-neurophysin 1 [K05243]
  HCRT (117664593): hypocretin (orexin) neuropeptide [K05246]
  FSHB (117665393): follitropin subunit beta [K05250]
  TSHB (117663782): thyrotropin subunit beta [K05251]
  117656956: gonadotropin-releasing hormone [K05252]
  GNRH1 (117676989): gonadotropin-releasing hormone [K05252]
  TRH (117673896): thyrotropin-releasing hormone [K05253]
  CRH (117672391): corticotropin-releasing hormone [K05256]
  UCN3 (117658821): urocortin 2/3 [K05257]
  GIP (117665029): gastric inhibitory polypeptide [K05258]
  117663118: glucagon [K05259]
  GCG (117674765): glucagon [K05259]
  PTH (117665356): parathyroid hormone [K05261]
  MLN (117664397): motilin [K05265]
  MLNR (117674512): motilin receptor [K05266]
  LEP (117672947): leptin [K05424]
  117664774: growth hormone [K05438]
  PRL (117672538): prolactin [K05439]
  IGF1 (117655505): insulin-like growth factor 1 [K05459]
  THRA (117664657): thyroid hormone receptor alpha isoform X1 [K05547]
  SRC (117663550): proto-oncogene tyrosine-protein kinase Src isoform X1 [K05704; EC 2.7.10.2]
  PLCB2 (117665693): 1-phosphatidylinositol 4,5-bisphosphate phosphodiesterase beta-2 [K05858; EC 3.1.4.11]
  PLCB3 (117672323): 1-phosphatidylinositol 4,5-bisphosphate phosphodiesterase beta-3 isoform X1 [K05858; EC 3.1.4.11]
  PLCB1 (117674364): 1-phosphatidylinositol 4,5-bisphosphate phosphodiesterase beta-1 isoform X1 [K05858; EC 3.1.4.11]
  PLCB4 (117674371): 1-phosphatidylinositol 4,5-bisphosphate phosphodiesterase beta-4 isoform X1 [K05858; EC 3.1.4.11]
  132709243: 1-phosphatidylinositol 4,5-bisphosphate phosphodiesterase beta-3-like [K05858; EC 3.1.4.11]
  ITGAV (117672416): integrin alpha-V [K06487]
  ITGB3 (117664728): integrin beta-3 isoform X1 [K06493]
  THPO (117679761): thrombopoietin [K06854]
  IRS4 (117675956): insulin receptor substrate 2 [K07187]
  ADIPOQ (117678421): adiponectin isoform X1 [K07296]
  ADIPOR2 (117655753): adiponectin receptor [K07297]
  117673249: adiponectin receptor [K07297]
  117675377: adiponectin receptor [K07297]
  STK11 (117668633): serine/threonine-protein kinase STK11 isoform X1 [K07298; EC 2.7.11.1]
  PRKG1 (117670643): cGMP-dependent protein kinase 1 isoform X1 [K07376; EC 2.7.11.12]
  GNB3 (117661818): guanine nucleotide-binding protein G(I)\/G(S)\/G(T) subunit beta-3 [K07825]
  GNG2 (117675073): guanine nucleotide-binding protein G(I)\/G(S)\/G(O) subunit gamma-2 [K07826]
  RAPGEF3 (117666559): Rap guanine nucleotide exchange factor 3 [K08014]
  IAPP (117680104): islet amyloid polypeptide [K08039]
  ADCY1 (117664957): adenylate cyclase type 1 isoform X1 [K08041; EC 4.6.1.1]
  ADCY2 (117662380): adenylate cyclase type 2 isoform X1 [K08042; EC 4.6.1.1]
  ADCY3 (117667701): adenylate cyclase type 3 isoform X1 [K08043; EC 4.6.1.1]
  ADCY4 (117662171): adenylate cyclase type 4 isoform X1 [K08044; EC 4.6.1.1]
  ADCY5 (117668834): adenylate cyclase type 5 [K08045; EC 4.6.1.1]
  ADCY6 (117662735): adenylate cyclase type 6 [K08046; EC 4.6.1.1]
  ADCY7 (117670935): adenylate cyclase type 7 isoform X1 [K08047; EC 4.6.1.1]
  ADCY8 (117668453): adenylate cyclase type 8 isoform X1 [K08048; EC 4.6.1.1]
  ADCY9 (117679454): adenylate cyclase type 9 [K08049; EC 4.6.1.1]
  SLC16A10 (117660855): MFS transporter, MCT family, solute carrier family 16 (monocarboxylic acid transporters), member 10 [K08187]
  117672055: MFS transporter, MCT family, solute carrier family 16 (monocarboxylic acid transporters), member 10 [K08187]
  SLC16A2 (117676001): MFS transporter, MCT family, solute carrier family 16 (monocarboxylic acid transporters), member 2 [K08231]
  THRB (117656082): thyroid hormone receptor beta isoform X1 [K08362]
  RAMP2 (117664837): receptor activity modifying protein 2 [K08448]
  RAMP3 (117664962): receptor activity modifying protein 3 [K08449]
  117664458: lutropin subunit beta [K08521]
  CGA (117660741): glycoprotein hormones alpha chain [K08522]
  ESR1 (117666420): LOW QUALITY PROTEIN: estrogen receptor [K08550]
  ESR2 (117675172): estrogen receptor beta [K08551]
  APPL1 (117676834): DCC-interacting protein 13-alpha isoform X1 [K08733]
  117680114: solute carrier organic anion transporter family, member 1C [K08747]
  AGT (117672015): angiotensinogen [K09821]
  117664595: signal transducer and activator of transcription 5B isoform X1 [K11224]
  GUCY2C (117655724): guanylyl cyclase C [K12320; EC 4.6.1.2]
  117661929: atrial natriuretic peptide receptor 2-like [K12324; EC 4.6.1.2]
  NPR2 (117679722): atrial natriuretic peptide receptor 2 isoform X2 [K12324; EC 4.6.1.2]
  CALCB (117665285): calcitonin [K12332]
  NPPC (117660123): natriuretic peptide C [K12336]
  NOS1 (117657845): nitric oxide synthase 1 [K13240; EC 1.14.13.39]
  BMPR1B (117678965): bone morphogenetic protein receptor type-1B [K13578; EC 2.7.11.30]
  GAST (117665036): gastrin [K13768]
  IGF2 (117665227): insulin-like growth factor 2 [K13769]
  SLC40A1 (117672532): solute carrier family 40 (iron-regulated transporter), member 1 [K14685]
  HEPHL1 (117663924): ferroxidase HEPHL1 [K14735; EC 1.16.3.1]
  HEPH (117676041): hephaestin isoform X1 [K14735; EC 1.16.3.1]
  PDYN (117657305): proenkephalin B (prodynorphin) [K15840]
  IRS1 (117678362): insulin receptor substrate 1 [K16172]
  SMAD5 (117655785): mothers against decapentaplegic homolog 5 [K16790]
  SMAD9 (117662125): mothers against decapentaplegic homolog 9 [K16791]
  117663490: mothers against decapentaplegic homolog 9 [K16791]
  DIO2 (117665881): type II iodothyronine deiodinase isoform X1 [K17904; EC 1.21.99.4]
  117667640: cGMP-dependent protein kinase 2-like [K19477; EC 2.7.11.12]
  PRKG2 (117673681): cGMP-dependent protein kinase 2 [K19477; EC 2.7.11.12]
  PTHLH (117678922): parathyroid hormone-related hormone [K22608]
  117669361: hepcidin [K23106]
  UCN (117667761): urocortin [K23142]
